A KEGG organism pathway
Organism: Enterococcus durans (Prokaryotes > Bacteria > Bacilli > Enterococcus)
Projected from a reference pathway through KEGG orthologs, so not all of it need apply to this organism.

[Reactions]
- (R)-3-Hydroxybutanoyl-CoA => Crotonoyl-CoA. (R)-3-Hydroxybutanoyl-CoA <=> Crotonoyl-CoA + H2O (R03027, EC 4.2.1.55). Catalysed by 3-hydroxybutyryl-CoA dehydratase: LIU_09085.
- Glycine => L-Serine. 5,10-Methylenetetrahydrofolate + Glycine + H2O <=> Tetrahydrofolate + L-Serine (R00945, EC 2.1.2.1). Catalysed by glycine hydroxymethyltransferase: glyA (LIU_04170).
- Glycine => Ammonia. Glycine + Tetrahydrofolate + NAD+ <=> 5,10-Methylenetetrahydrofolate + Ammonia + CO2 + NADH + H+ (R01221, EC 1.4.1.27). Catalysed by dihydrolipoyl dehydrogenase: LIU_07070; glycine cleavage system H protein: LIU_04245.
- L-Glutamate => L-Glutamine. ATP + L-Glutamate + Ammonia <=> ADP + Orthophosphate + L-Glutamine (R00253, EC 6.3.1.2). Catalysed by glutamine synthetase: LIU_11795.
- 4-Hydroxy-2-oxoglutarate <=> Pyruvate + Glyoxylate (R00470, EC 4.1.3.42). Catalysed by 2-dehydro-3-deoxyphosphogluconate aldolase / (4S)-4-hydroxy-2-oxoglutarate aldolase: LIU_00215, LIU_02705, LIU_13710.

[Compounds on the reference map, across all species]
Oxygen; CO2; Ammonia; Pyruvate; Acetyl-CoA; L-Glutamate; 2-Oxoglutarate; Hydrogen peroxide; Acetate; Oxaloacetate; Glycine; Succinate; Glyoxylate; L-Aspartate; Formate; L-Glutamine; L-Serine; Succinyl-CoA; Propanoyl-CoA; Glycerone phosphate; Butanoyl-CoA; (S)-Malate; Citrate; Glycolate; Hydroxypyruvate; 3-Phospho-D-glycerate; Oxalate; D-Glycerate; Glycolaldehyde; Isocitrate; Oxalyl-CoA; Acetoacetyl-CoA; cis-Aconitate; meso-Tartaric acid; 2-Phospho-D-glycerate; (S)-Methylmalonyl-CoA; Formyl-CoA; Crotonoyl-CoA; Pentanoyl-CoA; (R,R)-Tartaric acid; Dihydroxyfumarate; 2-Phosphoglycolate; 4-Hydroxy-2-oxoglutarate; 2-Hydroxy-3-oxopropanoate; D-Ribulose 1,5-bisphosphate; (R)-Methylmalonyl-CoA; Ethylene glycol; Mesaconate; 3-Ethylmalate; 3-Oxalomalate; 3-Propylmalate; Formyl phosphate; 2-Hydroxy-3-oxoadipate; 2-Hydroxy-3-oxosuccinate; trans-2,3-Epoxysuccinate; (R)-3-Hydroxybutanoyl-CoA; L-threo-3-Methylaspartate; L-Malyl-CoA; Iminoaspartate; L-erythro-3-Methylmalyl-CoA; 2-Methylfumaryl-CoA; N-Formylderivatives; (2S)-Ethylmalonyl-CoA; (2S)-Methylsuccinyl-CoA; D-erythro-3-Hydroxyaspartate; (2R)-Ethylmalonyl-CoA; D-Ribulose 1-phosphate

The pathway described above: Glyoxylate and dicarboxylate metabolism - Enterococcus durans
KEGG pathway edu00630
Class: Metabolism > Carbohydrate metabolism

[Related pathways]
- Glycolysis / Gluconeogenesis; Citrate cycle (TCA cycle); Pentose phosphate pathway; Ascorbate and aldarate metabolism; Purine metabolism; Alanine, aspartate and glutamate metabolism; Glycine, serine and threonine metabolism; Cysteine and methionine metabolism; Pyruvate metabolism; Carbon fixation by Calvin cycle; Vitamin B6 metabolism; Nitrogen metabolism
